Pectin degradation in Segatella maculosa OT 289

Class: Glycan metabolism. Proteins placed by automatic annotation (unreviewed entries).

Sub-pathway: 2-dehydro-3-deoxy-D-gluconate from pectin
Step 4 of 5: 5-dehydro-4-deoxy-D-glucuronate isomerase (EC 5.3.1.17). Genes: kduI (HMPREF9944_01593, H1HN49)
  5-dehydro-4-deoxy-D-glucuronate = 3-deoxy-D-glycero-2,5-hexodiulosonate [RHEA:23896]
